Organism: Campylobacter avium LMG 24591. Proteins placed by automatic annotation (unreviewed entries).

Sub-pathway: FMN from riboflavin (ATP route)
Step 1 of 1: riboflavin kinase (EC 2.7.1.26); FAD synthase (EC 2.7.7.2). Genes: ribF (CAV_0731, A0A222MXH0)
  riboflavin + ATP = FMN + ADP + H(+) [RHEA:14357]
  FMN + ATP + H(+) = FAD + diphosphate [RHEA:17237]

Pathway: FMN biosynthesis (cofactor biosynthesis) in Campylobacter avium LMG 24591.
